Myo-inositol biosynthesis in Malurus elegans

Class: Polyol metabolism. Proteins placed by automatic annotation (unreviewed entries).

Sub-pathway: myo-inositol from D-glucose 6-phosphate
Step 2 of 2: inositol-phosphate phosphatase (EC 3.1.3.25). Genes: Impa2 (MALELE_R00384, A0A7K6GPK7)
  a myo-inositol phosphate + H2O = myo-inositol + phosphate [RHEA:24056]

Not placed at a step:
Other members. Genes: Impa1 (MALELE_R00442, A0A7K6H653)
